KLHL6: predicted functional interactions
Reactome functional interaction network. Organism: Homo sapiens.

- KLHL6 has a predicted functional interaction (classifier score) with BTK (0.93), ITK (0.91), NCKAP1L (0.91), PTPRC (0.94).